Phosphatidylglycerol biosynthesis in Caballeronia glathei

Class: Phospholipid metabolism. Proteins placed by automatic annotation (unreviewed entries).

Sub-pathway: phosphatidylglycerol from CDP-diacylglycerol
Step 2 of 2: phosphatidylglycerophosphatase (EC 3.1.3.27). Genes: BG61_05080 (A0A069PSJ3)
  a 1,2-diacyl-sn-glycero-3-phospho-(1'-sn-glycero-3'-phosphate) + H2O = a 1,2-diacyl-sn-glycero-3-phospho-(1'-sn-glycerol) + phosphate [RHEA:33751]
